One subsystem of 1940621.7 (emmamglass/ProbioticsAndWomensHealth), a genome-scale metabolic model of Pseudomonas alloputida: 8 reactions and 12 genes.
The model file names no subsystems; reactions are grouped by the subsystem or pathway that their identifiers have in BiGG, VMH, KEGG or MetaCyc, so a group may be only a fragment of its pathway.
Identifiers like ppu:PP_5258 are KEGG genes, often of other species, which seem to stand in for this genome's matching genes.

reaction | equation | compartment | EC | gene rule | PMID
D-Glucuronolactone:NAD+ oxidoreductase | Glucurone + 2 H2O + NAD <-> D-Glucarate + NADH + 3 H+ | cytosol | 1.2.1.3 | ppu:PP_5258 or ppx:T1E_3939 or bxe:Bxe_A0172 or ctt:CtCNB1_3907 or cnc:CNE_BB1p05400 | -
D-Glucarate hydro-lyase | D-Glucarate <-> H2O + 5-Dehydro-4-deoxy-D-glucarate | cytosol | 4.2.1.40 | ppu:PP_4757 | -
5-Dehydro-4-deoxy-D-glucarate hydro-lyase (decarboxylating) | 5-Dehydro-4-deoxy-D-glucarate + H+ -> H2O + CO2 + 2,5-Dioxopentanoate | cytosol | 4.2.1.41 | ppu:PP_3599 | -
D-glucarate hydro-lyase | D-Glucarate <-> 2-Dehydro-3-deoxy-D-glucarate + H2O | cytosol | 4.2.1.40 | ppu:PP_4757 | -
D-galactarate hydro-lyase | D-Mucic acid -> 5-Dehydro-4-deoxy-D-glucarate + H2O | cytosol | 4.2.1.42 | ppu:PP_3601 | -
L-Arabinono-1,4-lactone lactonohydrolase | L-Arabinono-1,4-lactone + H2O <-> L-Arabinonate + H+ | cytosol | 3.1.1.15 | pput:L483_21800 | -
L-Galactose:Nad+ 1-Oxidoreductase | L-Galactose + NAD <-> L-Galactono-1,4-lactone + NADH + H+ | cytosol | 1.1.1.122, 1.1.1.316 | ams:AMIS_29620 or vba:IMCC26134_07685 | -
rxn07486 | L-Ascorbate + Protein N-pros-phosphohistidine <-> L-Ascorbate 6-phosphate + Protein histidine | cytosol | 2.7.1.69 | cfk:CFRA_08890 | -

Subsystem: Ascorbate and aldarate metabolism